L-alanine degradation via transaminase pathway in Elsinoe batatas

Class: Amino-acid degradation. Proteins placed by automatic annotation (unreviewed entries).

Other members. Genes: KVT40_003160 (A0A8K0PEJ8)
